EMBL GEMs Lactobacillus vini DSM 20605: Transport
Organism: Lactobacillus vini DSM 20605
75 reactions and 56 genes.
The model file names no subsystems; reactions are grouped by the subsystem or pathway that their identifiers have in BiGG, VMH, KEGG or MetaCyc, so a group may be only a fragment of its pathway.

1. 2  hydroxymethyl phenol transport inout via proton symport (2HXMPt6)
   H+ [extracellular space] + 2 Hydroxymethyl phenol [extracellular space] ⇌ H+ [cytosol] + 2 Hydroxymethyl phenol [cytosol]

2. 2 Phosphoglycolate transport inout via proton symport (2PGLYCt6)
   H+ [extracellular space] + 2-Phosphoglycolate [extracellular space] ⇌ 2-Phosphoglycolate [cytosol] + H+ [cytosol]

3. L arabinitol transport via passive diffusion (ABTt_1)
   L Arabinitol [extracellular space] ⇌ L Arabinitol [cytosol]

4. Agmatine/putrescine antiporter (periplasm) (AGMPTRCtpp)
   Putrescine [cytosol] + Agmatine [periplasm] ⇌ Agmatine [cytosol] + Putrescine [periplasm]
   Genes: WP_010580687.1

5. L-arabinose transport via proton symport (ARBt2r)
   L-Arabinose [extracellular space] + H+ [extracellular space] ⇌ L-Arabinose [cytosol] + H+ [cytosol]
   Genes: WP_010581086.1 or WP_010581405.1

6. Arbutin transport via PEPPyr PTS (ARBTpts)
   Phosphoenolpyruvate [cytosol] + Arbutin [extracellular space] → Arbutin 6-phosphate [cytosol] + Pyruvate [cytosol]

7. Calcium efflux  via ABC system (CA2abc1), EC 3.6.3, 3.6.3.8
   ATP [cytosol] + Calcium [cytosol] + H2O [cytosol] → ADP [cytosol] + H+ [cytosol] + Phosphate [cytosol] + Calcium [extracellular space]
   Genes: WP_010581183.1

8. Cadmium transport out via ABC system (CD2abc1), EC 3.6.3.46
   ATP [cytosol] + Cadmium [cytosol] + H2O [cytosol] → ADP [cytosol] + H+ [cytosol] + Phosphate [cytosol] + Cadmium [extracellular space]
   Genes: WP_010580182.1

9. Cadminum transport out via antiport (CD2t4)
   Cadmium [cytosol] + H+ [extracellular space] + Potassium [extracellular space] → H+ [cytosol] + Potassium [cytosol] + Cadmium [extracellular space]
   Genes: WP_010580751.1

10. Oligo-cellulose (6) transport via ABC system (CEL6abc)
   ATP [cytosol] + H2O [cytosol] + Cellulose (n=6 repeating units) [extracellular space] → ADP [cytosol] + H+ [cytosol] + Phosphate [cytosol] + Cellulose (n=6 repeating units) [cytosol]

11. Cellobiose transport via PEP:Pyr PTS (CELLBpts_1)
   Phosphoenolpyruvate [cytosol] + Cellobiose [extracellular space] → Pyruvate [periplasm] + 6pgg c [cytosol]
   Genes: WP_010579726.1

12. Choline sulfate transport in via ABC system (CHOLSabc_1)
   ATP [cytosol] + H2O [cytosol] + Choline sulfate [extracellular space] → ADP [cytosol] + H+ [cytosol] + Phosphate [cytosol] + Choline sulfate [cytosol]

13. Cobalt transport via ABC system (COabc)
   ATP [cytosol] + H2O [cytosol] + Co2+ [extracellular space] → ADP [cytosol] + Co2+ [cytosol] + H+ [cytosol] + Phosphate [cytosol]
   Genes: (WP_010579448.1 and WP_010579449.1) or (WP_010580206.1 and WP_010580207.1 and WP_010580208.1)

14. COAt
   CoA [extracellular space] ⇌ CoA [cytosol]

15. Cytosine transport in via proton symport (CSNt2)
   Cytosine [extracellular space] + H+ [extracellular space] → Cytosine [cytosol] + H+ [cytosol]
   Genes: WP_010579456.1

16. Copper export via ATPase (Cut1), EC 3.6.3.4
   ATP [cytosol] + Cu2+ [cytosol] + H2O [cytosol] → ADP [cytosol] + H+ [cytosol] + Phosphate [cytosol] + Cu2+ [extracellular space]
   Genes: WP_010579629.1 or WP_010580199.1 or WP_010580844.1

17. Cytidine transport in via proton symport (CYTDt2)
   Cytidine [extracellular space] + H+ [extracellular space] → Cytidine [cytosol] + H+ [cytosol]

18. Diacetyl transport out via proton antiport (DACTt3)
   H+ [extracellular space] + Diacetyl [cytosol] → H+ [cytosol] + Diacetyl [extracellular space]

19. D-alanine transport via proton symport (DALAt2r)
   D-Alanine [extracellular space] + H+ [extracellular space] ⇌ D-Alanine [cytosol] + H+ [cytosol]
   Genes: WP_010579667.1 or WP_010580076.1

20. Dodecanoate transport via proton symport (DDCAt2pp)
   Dodecanoate (n-C12:0) [periplasm] + H+ [periplasm] → Dodecanoate (n-C12:0) [cytosol] + H+ [cytosol]

21. Dextrin transport in via proton symport (DEXTRINt2)
   H+ [extracellular space] + Dextrin [extracellular space] → H+ [cytosol] + Dextrin [cytosol]

22. Dihydroxyacetone transport via facilitated diffusion (DHAt)
   Dihydroxyacetone [extracellular space] ⇌ Dihydroxyacetone [cytosol]

23. Dipeptide transport via ABC system  cgly (DIPEPabc15)
   ATP [cytosol] + H2O [cytosol] + Cys-Gly [extracellular space] → ADP [cytosol] + Cys-Gly [cytosol] + H+ [cytosol] + Phosphate [cytosol]
   Genes: WP_010581147.1 and WP_010581148.1 and WP_010581149.1 and WP_010581150.1

24. D-serine transport via proton symport (DSERt2)
   H+ [extracellular space] + D-Serine [extracellular space] ⇌ H+ [cytosol] + D-Serine [cytosol]
   Genes: WP_010579667.1 or WP_010580076.1

25. Iron (II) transport via ABC system (FE2abc)
   ATP [cytosol] + H2O [cytosol] + Fe2+ [extracellular space] → ADP [cytosol] + Fe2+ [cytosol] + H+ [cytosol] + Phosphate [cytosol]
   Genes: WP_010581415.1

26. Folate transport via proton simport (FOLt)
   H+ [extracellular space] + Folate [extracellular space] ⇌ H+ [cytosol] + Folate [cytosol]

27. D-fructose transport via PEP:Pyr PTS (FRUpts)
   Phosphoenolpyruvate [cytosol] + D-Fructose [extracellular space] → D-Fructose 1-phosphate [cytosol] + Pyruvate [cytosol]
   Genes: WP_010580351.1 or WP_081580166.1 or (WP_010580363.1 and WP_010580364.1)

28. Fumarate reversible transport via symport (FUMt2r)
   Fumarate [extracellular space] + H+ [extracellular space] ⇌ Fumarate [cytosol] + H+ [cytosol]
   Genes: WP_010580693.1

29. D galactose transport in via proton symport (GALt2)
   D-Galactose [extracellular space] + H+ [extracellular space] → D-Galactose [cytosol] + H+ [cytosol]
   Genes: WP_010581086.1

30. Galactitol transport via PEP:Pyr PTS (GALTpts)
   Phosphoenolpyruvate [cytosol] + Galactitol [extracellular space] → Galactitol 1-phosphate [cytosol] + Pyruvate [cytosol]

31. D gluconate transport via proton symport (GLCNt2ir)
   H+ [extracellular space] + D Gluconate [extracellular space] → H+ [cytosol] + D Gluconate [cytosol]

32. D-gluconate transport via proton symport, reversible (GLCNt2r)
   D-Gluconate [extracellular space] + H+ [extracellular space] ⇌ D-Gluconate [cytosol] + H+ [cytosol]

33. L-glutamine transport via ABC system (GLNabc), EC 3.6.3.21
   ATP [cytosol] + H2O [cytosol] + L-Glutamine [extracellular space] → ADP [cytosol] + L-Glutamine [cytosol] + H+ [cytosol] + Phosphate [cytosol]
   Genes: WP_010580875.1 and WP_010581412.1 and WP_010581413.1

34. L-glutamate transport via ABC system (GLUabc), EC 3.6.3.21
   ATP [cytosol] + H2O [cytosol] + L-Glutamate [extracellular space] → ADP [cytosol] + L-Glutamate [cytosol] + H+ [cytosol] + Phosphate [cytosol]
   Genes: WP_010579819.1 and WP_010581411.1

35. L glutamate transport via proton symport  reversible (GLUt2r)
   L-Glutamate [extracellular space] + H+ [extracellular space] ⇌ L-Glutamate [cytosol] + H+ [cytosol]
   Genes: WP_010579764.1 or WP_010580693.1

36. Glucan transport via ATP transporter (GLUCAN2abc)
   ATP [cytosol] + H2O [cytosol] + Beta-1,3/1,4-glucan (Barley, n=6, Glc beta1->3,4 Glc) [extracellular space] → ADP [cytosol] + H+ [cytosol] + Phosphate [cytosol] + Beta-1,3/1,4-glucan (Barley, n=6, Glc beta1->3,4 Glc) [cytosol]

37. Glucan transport via ATP transporter (GLUCANabc)
   ATP [cytosol] + H2O [cytosol] + Beta-1,3/1,4-glucan (Barley, n=4, Glc beta1->3,4 Glc) [extracellular space] → ADP [cytosol] + H+ [cytosol] + Phosphate [cytosol] + Beta-1,3/1,4-glucan (Barley, n=4, Glc beta1->3,4 Glc) [cytosol]

38. Na+/glutamate symport (GLUt4)
   L-Glutamate [extracellular space] + Sodium [extracellular space] → L-Glutamate [cytosol] + Sodium [cytosol]
   Genes: WP_010579764.1 or WP_010580693.1

39. Glycine betaine transport via proton symport, reversible (GLYBt2r)
   Glycine betaine [extracellular space] + H+ [extracellular space] ⇌ Glycine betaine [cytosol] + H+ [cytosol]

40. Sn-Glycerol 3-phosphate transport via ABC system (GLYC3Pabc), EC 3.6.3.20
   ATP [cytosol] + H2O [cytosol] + Glycerol 3-phosphate [extracellular space] → ADP [cytosol] + Glycerol 3-phosphate [cytosol] + H+ [cytosol] + Phosphate [cytosol]
   Genes: WP_010581488.1 and WP_010581490.1 and WP_026049595.1

41. Glycerol transport via uniport (facilitated diffusion) (GLYCt1)
   Glycerol [extracellular space] → Glycerol [cytosol]
   Genes: WP_010580658.1

42. Hexadecanoate transport via proton symport (HDCAt2pp)
   H+ [periplasm] + Hexadecanoate (n-C16:0) [periplasm] → H+ [cytosol] + Hexadecanoate (n-C16:0) [cytosol]

43. Ydroxyphenylacetate transport in via proton symporter (HPACt2r)
   H+ [extracellular space] + 4-Hydroxyphenylacetate [extracellular space] ⇌ H+ [cytosol] + 4-Hydroxyphenylacetate [cytosol]

44. Hydroquinone transport inout via proton symport (HQNt6)
   H+ [extracellular space] + Hydroquinone [extracellular space] ⇌ H+ [cytosol] + Hydroquinone [cytosol]

45. L isoleucine reversible transport via proton symport (ILEt2r)
   H+ [extracellular space] + L-Isoleucine [extracellular space] ⇌ H+ [cytosol] + L-Isoleucine [cytosol]
   Genes: WP_010581509.1

46. Inositol transport in via proton symport (INSTt2)
   H+ [extracellular space] + Myo-Inositol [extracellular space] ⇌ H+ [cytosol] + Myo-Inositol [cytosol]
   Genes: WP_081580169.1

47. L leucine reversible transport via proton symport (LEUt2r)
   H+ [extracellular space] + L-Leucine [extracellular space] ⇌ H+ [cytosol] + L-Leucine [cytosol]
   Genes: WP_010581509.1

48. Laminoribiose transport via ABC-transporter (LMN2abc)
   ATP [cytosol] + H2O [cytosol] + Laminaribiose [extracellular space] → ADP [cytosol] + H+ [cytosol] + Phosphate [cytosol] + Laminaribiose [cytosol]

49. L malate reversible transport via proton symport (MALt2r)
   H+ [extracellular space] + L-Malate [extracellular space] ⇌ H+ [cytosol] + L-Malate [cytosol]
   Genes: WP_010580693.1

50. MALTHPabc
   ATP [cytosol] + H2O [cytosol] + Maltoheptaose [extracellular space] → ADP [cytosol] + H+ [cytosol] + Maltoheptaose [cytosol] + Phosphate [cytosol]

51. D-mannose transport via PEP:Pyr PTS (MANpts)
   Phosphoenolpyruvate [cytosol] + D-Mannose [extracellular space] → D-Mannose 6-phosphate [cytosol] + Pyruvate [cytosol]
   Genes: WP_010580364.1

52. Magnesium transport via ABC system (MG2abc), EC 3.6.3.2
   ATP [cytosol] + H2O [cytosol] + Magnesium [extracellular space] → ADP [cytosol] + H+ [cytosol] + Magnesium [cytosol] + Phosphate [cytosol]
   Genes: WP_010581557.1

53. Magnesium transport in/out via permease (no H+) (MGt5)
   Magnesium [extracellular space] → Magnesium [cytosol]
   Genes: WP_010581237.1

54. Manganese transport in via proton symport (MNt2)
   H+ [extracellular space] + Mn2+ [extracellular space] → H+ [cytosol] + Mn2+ [cytosol]
   Genes: WP_010581186.1

55. Methanesulfonate transport via ABC system (MSO3abc)
   ATP [cytosol] + H2O [cytosol] + Methanesulfonate [extracellular space] → ADP [cytosol] + H+ [cytosol] + Methanesulfonate [cytosol] + Phosphate [cytosol]
   Genes: WP_010579645.1 and WP_010579646.1 and WP_010580925.1

56. Nickel transport via ABC system (NIabc), EC 3.6.3.24
   ATP [cytosol] + H2O [cytosol] + Nickel [extracellular space] → ADP [cytosol] + H+ [cytosol] + Nickel [cytosol] + Phosphate [cytosol]

57. O-antigen unit (O5) translocase (OAO5t3pp)
   H+ [periplasm] + Undecaprenyl diphosphate galactose-rhamnose-mannose-abequose-acetyl [cytosol] → H+ [cytosol] + Undecaprenyl diphosphate galactose-rhamnose-mannose-abequose-acetyl [periplasm]

58. O-antigen unit (O5) translocase (OAO5t3ex)
   Undecaprenyl diphosphate galactose-rhamnose-mannose-abequose-acetyl [periplasm] → Undecaprenyl diphosphate galactose-rhamnose-mannose-abequose-acetyl [extracellular space]

59. Octadecanoate transport via proton symport (OCDCAt2pp)
   H+ [periplasm] + Octadecanoate (n-C18:0) [periplasm] → H+ [cytosol] + Octadecanoate (n-C18:0) [cytosol]

60. Pdima translocase (PDIMAT)
   Phthiocerol dimycocerosate A (Mtb) [cytosol] → Phthiocerol dimycocerosate A (Mtb) [extracellular space]

61. L phenylalanine reversible transport via proton symport (PHEt2r)
   H+ [extracellular space] + L-Phenylalanine [extracellular space] ⇌ H+ [cytosol] + L-Phenylalanine [cytosol]

62. Phosphate transport via ABC system (PIabc), EC 3.6.3.27
   ATP [cytosol] + H2O [cytosol] + Phosphate [extracellular space] → ADP [cytosol] + H+ [cytosol] + 2 Phosphate [cytosol]
   Genes: WP_010580069.1 or (WP_010580065.1 and WP_010580066.1 and WP_010580067.1 and WP_010580069.1)

63. Raffinose transport in via proton symport (RAFFINt2)
   H+ [extracellular space] + Raffinose [extracellular space] → H+ [cytosol] + Raffinose [cytosol]

64. D-ribose transport via ABC system (RIBabc), EC 3.6.3.17
   ATP [cytosol] + H2O [cytosol] + D-Ribose [extracellular space] → ADP [cytosol] + H+ [cytosol] + Phosphate [cytosol] + D-Ribose [cytosol]
   Genes: WP_010580803.1 and WP_010580901.1

65. Riboflavin transport in via proton symport (RIBFLVt2)
   H+ [extracellular space] + Riboflavin [extracellular space] → H+ [cytosol] + Riboflavin [cytosol]
   Genes: WP_010579756.1

66. L serine reversible transport via proton symport (SERt2r)
   H+ [extracellular space] + L-Serine [extracellular space] ⇌ H+ [cytosol] + L-Serine [cytosol]
   Genes: WP_010579667.1 or WP_010580076.1

67. Spermidine transport via ABC system (SPMDabc), EC 3.6.3.31
   ATP [cytosol] + H2O [cytosol] + Spermidine [extracellular space] → ADP [cytosol] + H+ [cytosol] + Phosphate [cytosol] + Spermidine [cytosol]

68. Sucrose transport via PEP:Pyr PTS (SUCpts)
   Phosphoenolpyruvate [cytosol] + Sucrose [extracellular space] → Pyruvate [cytosol] + Sucrose 6-phosphate [cytosol]
   Genes: WP_010581482.1

69. Thymidine transport in via proton symport (THMDt2)
   H+ [extracellular space] + Thymidine [extracellular space] → H+ [cytosol] + Thymidine [cytosol]

70. Tetradecanoate transport via proton symport (TTDCAt2pp)
   H+ [periplasm] + Tetradecanoate (n-C14:0) [periplasm] → H+ [cytosol] + Tetradecanoate (n-C14:0) [cytosol]

71. Uracil transport in via proton symport (URAt2)
   H+ [extracellular space] + Uracil [extracellular space] → H+ [cytosol] + Uracil [cytosol]
   Genes: WP_010580020.1

72. Urate permease (URATEt_1)
   H+ [extracellular space] + Urate [extracellular space] ⇌ H+ [cytosol] + Urate [cytosol]
   Genes: WP_010580193.1

73. L valine reversible transport via proton symport (VALt2r)
   H+ [extracellular space] + L-Valine [extracellular space] ⇌ H+ [cytosol] + L-Valine [cytosol]
   Genes: WP_010581509.1

74. Xanthine transport in via proton symport (XANt2)
   H+ [extracellular space] + Xanthine [extracellular space] → H+ [cytosol] + Xanthine [cytosol]
   Genes: WP_010580193.1

75. Zinc transport out via antiport (ZN2t4)
   Zinc [cytosol] + H+ [extracellular space] + Potassium [extracellular space] → H+ [cytosol] + Potassium [cytosol] + Zinc [extracellular space]
   Genes: WP_010580751.1